MapMan bin: Vesicle trafficking > endocytic trafficking > Retromer-mediated protein recycling > BLOC-1 regulatory complex
Species: Quercus lobata
Database: MapMan bin assignment (PLAZA 5.0)
Identifier: 22.4.2.4
Parent bin: Vesicle trafficking > endocytic trafficking > Retromer-mediated protein recycling
Child terms with annotated genes: Vesicle trafficking > endocytic trafficking > Retromer-mediated protein recycling > BLOC-1 regulatory complex > component BLOS1 (1); Vesicle trafficking > endocytic trafficking > Retromer-mediated protein recycling > BLOC-1 regulatory complex > component BLOS2 (1)

Vesicle trafficking > endocytic trafficking > Retromer-mediated protein recycling > BLOC-1 regulatory complex > component BLOS1 (1):
- BLOS1 (GCN5L1 family protein)

Vesicle trafficking > endocytic trafficking > Retromer-mediated protein recycling > BLOC-1 regulatory complex > component BLOS2 (1):
LOC115960696
